RNA processing > RNA modification > tRNA methylation > TRM11-TRM112 tRNA guanosine-methyltransferase complex > component TRM11
Tarenaya hassleriana, MapMan bin assignment (PLAZA 5.0)

Identifier: 16.5.7.5.1
Parent bin: RNA processing > RNA modification > tRNA methylation > TRM11-TRM112 tRNA guanosine-methyltransferase complex

Genes assigned to this bin (1):
- THA.LOC104818254
